ecModel_batch_improved (Yeast-Species-GEMs, ec_Lachancea_thermotolerans_GEM): Tryptophan metabolism
Organism: Lachancea thermotolerans
34 reactions and 21 genes.

reaction | equation | compartment | EC | gene rule | PMID
r_0174: aldehyde dehydrogenase (acetylaldehyde, NAD) | acetaldehyde + H2O + NAD => acetate + 2 H+ + NADH | mitochondrion | 1.2.1.5 | C5DFX3_LACTC or C5DIF9_LACTC or C5DBR6_LACTC | -
r_0175: aldehyde dehydrogenase (acetylaldehyde, NADP) | acetaldehyde + H2O + NADP(+) => acetate + 2 H+ + NADPH | mitochondrion | 1.2.1.5 | C5DFX3_LACTC or C5DIF9_LACTC or C5DBR6_LACTC | -
r_0176: aldehyde dehydrogenase (indole-3-acetaldehyde, NAD) | H2O + indol-3-ylacetaldehyde + NAD => 2 H+ + indole-3-acetate + NADH | mitochondrion | 1.2.1.5 | C5DFX3_LACTC or C5DIF9_LACTC or C5DBR6_LACTC | -
r_0178: aldehyde dehydrogenase (indole-3-acetaldehyde, NADP) | H2O + indol-3-ylacetaldehyde + NADP(+) => 2 H+ + indole-3-acetate + NADPH | mitochondrion | 1.2.1.5 | C5DFX3_LACTC or C5DIF9_LACTC or C5DBR6_LACTC | -
r_0201: Aminobutyraldehyde dehydrogenase | 4-aminobutanal + H2O + NAD => gamma-aminobutyrate + 2 H+ + NADH | mitochondrion | 1.2.1.5 | C5DFX3_LACTC or C5DIF9_LACTC or C5DBR6_LACTC | -
r_0694: L-tryptophan:oxygen 2,3-oxidoreductase (decyclizing) | L-tryptophan + oxygen => N-formyl-L-kynurenine | cytoplasm | 1.13.11.52 | C5DE11_LACTC | -
r_0762: N-formyl-L-kynurenine amidohydrolase | H2O + N-formyl-L-kynurenine => formate + H+ + L-kynurenine | cytoplasm | 3.5.1.9 | C5DLV9_LACTC | -
r_2112: kynurenine aminotransferase | L-kynurenine + pyruvate => L-alanine + kynurenic acid | cytoplasm | 2.6.1.7 | C5E361_LACTC | -
r_2112_REV: kynurenine aminotransferase (reversible) | L-alanine + kynurenic acid => L-kynurenine + pyruvate | cytoplasm | 2.6.1.7 | C5E361_LACTC | -
r_0670No1: kynureninase (No1) | H2O + L-kynurenine + 0.0012077 prot_C5DKW4 => anthranilate + H+ + L-alanine | cytoplasm | - | C5DKW4_LACTC | -
r_0671No1: kynurenine 3-monooxygenase (No1) | H+ + L-kynurenine + NADPH + oxygen + 0.00013684 prot_C5DE27 => 3-hydroxy-L-kynurenine + H2O + NADP(+) | cytoplasm | - | C5DE27_LACTC | -
r_0045No1: 3-hydroxy-L-kynurenine hydrolase (No1) | 3-hydroxy-L-kynurenine + H2O + 7.9365e-05 prot_C5DKW4 => 3-hydroxyanthranilate + L-alanine | cytoplasm | - | C5DKW4_LACTC | -
r_0173: aldehyde dehydrogenase (acetaldehyde, NADP) | acetaldehyde + H2O + NADP(+) => acetate + 2 H+ + NADPH | cytoplasm | 1.2.1.4 | C5DFX3_LACTC or C5DIF9_LACTC or C5DBR6_LACTC | -
r_0177: aldehyde dehydrogenase (indole-3-acetaldehyde, NADP) | H2O + indol-3-ylacetaldehyde + NADP(+) => 2 H+ + indole-3-acetate + NADPH | cytoplasm | 1.2.1.4 | C5DFX3_LACTC or C5DIF9_LACTC or C5DBR6_LACTC | -
r_0763: N-formyltyrosine oxidase | H+ + 2 N-formyl-L-tyrosine + NADPH => N,N'-diformyldityrosine + NADP(+) | cytoplasm | 1.14.14.- | C5DLR6_LACTC and C5DLR7_LACTC | -
r_0920: phytoceramidase | cerotic acid + phytosphingosine => ceramide-2 (C26) | endoplasmic reticulum | 1.14.14.- | C5DLR6_LACTC | -
r_0255No1: catalase (No1) | 2 hydrogen peroxide + 2.2222e-09 prot_C5DLD8 => 2 H2O + oxygen | cytoplasm | - | C5DLD8_LACTC | -
r_0256No1: catalase (No1) | 2 hydrogen peroxide [peroxisome] + 1.2346e-07 prot_C5DID4 [cytoplasm] => 2 H2O [peroxisome] + oxygen [peroxisome] | several | - | C5DID4_LACTC | -
r_0018: 2-aminoadipate transaminase | 2-oxoadipic acid + L-glutamate => 2-oxoglutarate + L-2-aminoadipate | cytoplasm | 2.6.1.39, 2.6.1.57, 2.6.1.7 | C5DNT2_LACTC or C5DNT2_LACTC or C5DLN0_LACTC or C5E361_LACTC | -
r_0851: phenylalanine transaminase | 2-oxoglutarate + L-phenylalanine => keto-phenylpyruvate + L-glutamate | cytoplasm | 2.6.1.39, 2.6.1.57 | C5DLN0_LACTC | -
r_0851_REV: phenylalanine transaminase (reversible) | keto-phenylpyruvate + L-glutamate => 2-oxoglutarate + L-phenylalanine | cytoplasm | 2.6.1.39, 2.6.1.57 | C5DLN0_LACTC | -
r_1056: tryptophan transaminase | 2-oxoglutarate + L-tryptophan => indole-3-pyruvate + L-glutamate | cytoplasm | 2.6.1.39, 2.6.1.57 | C5DLN0_LACTC | -
r_1063: tyrosine transaminase | 3-(4-hydroxyphenyl)pyruvate + L-glutamate => 2-oxoglutarate + L-tyrosine | cytoplasm | 2.6.1.39, 2.6.1.57 | C5DLN0_LACTC | -
r_0018_REV: 2-aminoadipate transaminase (reversible) | 2-oxoglutarate + L-2-aminoadipate => 2-oxoadipic acid + L-glutamate | cytoplasm | 2.6.1.39, 2.6.1.57, 2.6.1.7 | C5DNT2_LACTC or C5DNT2_LACTC or C5DLN0_LACTC or C5E361_LACTC | -
r_1063_REV: tyrosine transaminase (reversible) | 2-oxoglutarate + L-tyrosine => 3-(4-hydroxyphenyl)pyruvate + L-glutamate | cytoplasm | 2.6.1.39, 2.6.1.57 | C5DLN0_LACTC | -
r_0103: acetyl-CoA C-acetyltransferase | 2 acetyl-CoA => acetoacetyl-CoA + CoA | cytoplasm | 2.3.1.9 | C5DIB4_LACTC | -
r_0103_REV: acetyl-CoA C-acetyltransferase (reversible) | acetoacetyl-CoA + CoA => 2 acetyl-CoA | cytoplasm | 2.3.1.9 | C5DIB4_LACTC | -
r_0104: acetyl-CoA C-acetyltransferase | 2 acetyl-CoA => acetoacetyl-CoA + CoA | mitochondrion | 2.3.1.9 | C5DIB4_LACTC | -
r_0104_REV: acetyl-CoA C-acetyltransferase (reversible) | acetoacetyl-CoA + CoA => 2 acetyl-CoA | mitochondrion | 2.3.1.9 | C5DIB4_LACTC | -
arm_r_0505: glycine-cleavage complex (lipoamide) (arm) | dihydrolipoamide + NAD => pmet_r_0505 | mitochondrion | - | (C5DFY8_LACTC and C5DEC3_LACTC and C5DBI9_LACTC and C5E278_LACTC) or (C5DMW4_LACTC and C5DBI9_LACTC and C5DMI7_LACTC) | -
r_0505No1: glycine-cleavage complex (lipoamide) (No1) | 3.0899e-07 prot_C5DBI9 [cytoplasm] + 3.0899e-07 prot_C5DEC3 [cytoplasm] + 3.0899e-07 prot_C5DFY8 [cytoplasm] + 3.0899e-07 prot_C5E278 [cytoplasm] + pmet_r_0505 [mitochondrion] => H+ [mitochondrion] + lipoamide [mitochondrion] + NADH [mitochondrion] | several | - | C5DFY8_LACTC and C5DEC3_LACTC and C5DBI9_LACTC and C5E278_LACTC | -
r_0832No1: oxoglutarate dehydrogenase (lipoamide) (No1) | 2-oxoglutarate [mitochondrion] + H+ [mitochondrion] + lipoamide [mitochondrion] + 4.2801e-07 prot_C5DBI9 [cytoplasm] + 4.2801e-07 prot_C5DMI7 [cytoplasm] + 4.2801e-07 prot_C5DMW4 [cytoplasm] => CO2 [mitochondrion] + S(8)-succinyldihydrolipoamide [mitochondrion] | several | - | C5DMW4_LACTC and C5DBI9_LACTC and C5DMI7_LACTC | -
r_0831No1: oxoglutarate dehydrogenase (dihydrolipoamide S-succinyltransferase) (No1) | CoA [mitochondrion] + S(8)-succinyldihydrolipoamide [mitochondrion] + 3.0899e-07 prot_C5DBI9 [cytoplasm] + 3.0899e-07 prot_C5DMI7 [cytoplasm] + 3.0899e-07 prot_C5DMW4 [cytoplasm] => dihydrolipoamide [mitochondrion] + succinyl-CoA [mitochondrion] | several | - | C5DMW4_LACTC and C5DBI9_LACTC and C5DMI7_LACTC | -
r_0505No2: glycine-cleavage complex (lipoamide) (No2) | 3.0899e-07 prot_C5DBI9 [cytoplasm] + pmet_r_0505 [mitochondrion] + 3.0899e-07 prot_C5DMI7 [cytoplasm] + 3.0899e-07 prot_C5DMW4 [cytoplasm] => H+ [mitochondrion] + lipoamide [mitochondrion] + NADH [mitochondrion] | several | - | C5DMW4_LACTC and C5DBI9_LACTC and C5DMI7_LACTC | -

Genes: C5DNT2_LACTC, C5DLN0_LACTC, C5E361_LACTC, C5DIB4_LACTC, C5DFX3_LACTC, C5DIF9_LACTC, C5DBR6_LACTC, C5DE11_LACTC, C5DLV9_LACTC, C5DLR6_LACTC, C5DLR7_LACTC, C5DKW4_LACTC, C5DLD8_LACTC, C5DID4_LACTC, C5DFY8_LACTC, C5DEC3_LACTC, C5DBI9_LACTC, C5E278_LACTC, C5DMW4_LACTC, C5DMI7_LACTC, C5DE27_LACTC